Organism: Halarchaeum rubridurum. Proteins placed by automatic annotation (unreviewed entries).

Sub-pathway: UMP from uracil
Step 1 of 1: uracil phosphoribosyltransferase (EC 2.4.2.9). Genes: upp (GCM10009017_20960, A0A830G1H5)
  UMP + diphosphate = 5-phospho-alpha-D-ribose 1-diphosphate + uracil [RHEA:13017]

Pathway: UMP biosynthesis via salvage pathway (pyrimidine metabolism) in Halarchaeum rubridurum.
